Pathway: Cushing syndrome - Nannospalax galili (Upper Galilee mountains blind mole rat)
KEGG pathway ngi04934
Organism: Nannospalax galili (Upper Galilee mountains blind mole rat) (Eukaryotes > Animals > Mammals > Rodents)
Projected from a reference pathway through KEGG orthologs, so not all of it need apply to this organism.
Class: Human Diseases > Endocrine and metabolic disease

[Interactions and regulation (reference wiring, genes placed by orthology)]
* Crh activates Crhr1/Crhr2.
* Crhr1/Crhr2 activates Gnas/103741466 [GNAS].
* Gnas/103741466 [GNAS] activates Adcy1 group (Adcy1, Adcy2, Adcy3, Adcy4, Adcy5, Adcy6, Adcy7, Adcy8, Adcy9).
* Adcy1 group activates 3',5'-Cyclic AMP.
* 3',5'-Cyclic AMP activates Prkacb/Prkaca.
* Prkacb/Prkaca activates Cacna1c group (Cacna1c, Cacna1d, Cacna1f, Cacna1s).
* Prkacb/Prkaca activates Rap1a/Rap1b and Creb1 group (Creb1, Atf2, Atf4, Creb3l2, Creb3l3, Creb3, Creb3l1, Creb3l4, Creb5, Atf6b) by phosphorylation.
* Rap1a/Rap1b activates Braf.
* Braf activates Map2k1/Map2k2 by phosphorylation.
* Map2k1/Map2k2 activates Mapk3/Mapk1 by phosphorylation.
* Mapk3/Mapk1 activates Nr4a1 by phosphorylation.
* Nr4a1 induces expression of Pomc.
* Creb1 group induces expression of Pomc.
* The complex of Men1 + Ash2l group (Ash2l, Rbbp5, Wdr5b, Wdr5, Kmt2a, Kmt2d, 103745772 [ASH2]) induces expression of Cdkn2c, Cdkn2b, 103730663 [CDKN2A] and Cdkn1b.
* 103730663 [CDKN2A] inhibits the complex of Ccnd1 + Cdk4/Cdk6.
* The complex of Ccnd1 + Cdk4/Cdk6 phosphorylates Rb1.
* Rb1 has lost its interaction with E2f1/E2f2/E2f3.
* Cdkn2b inhibits the complex of Ccnd1 + Cdk4/Cdk6.
* Cdkn2c inhibits the complex of Ccnd1 + Cdk4/Cdk6.
* Cdkn1b inhibits the complex of Cdk2 + Ccne1/Ccne2.
* The complex of Cdk2 + Ccne1/Ccne2 phosphorylates Rb1.
* Rasd1 has lost its interaction with Gnai1 group (Gnai1, Gnai3, Gnai2, 103724646 [GNAI]).
* Gnai1 group inhibits Adcy1 group.
* Calcium cation activates Camk2b group (Camk2b, Camk2g, Camk2d, Camk2a).
* Camk2b group activates Rap1a/Rap1b.
* 2,3,7,8-Tetrachlorodibenzodioxin binds the complex of Ahr + Aip/Aipl1.
* The complex of Ahr + Arnt induces expression of Cdkn1b.
* Cdkn1a inhibits the complex of Cdk2 + Ccne1/Ccne2.
* Usp8 activates Egfr.
* Egfr indirectly activates Mapk3/Mapk1.
* Pomc activates the complex of Mrap + Mc2r.
* Agt activates Agtr1/103737006 [AGTR1].
* Agtr1/103737006 [AGTR1] activates Gnaq/Gna11.
* Gnaq/Gna11 activates Plcb1/Plcb3/Plcb2.
* Plcb1/Plcb3/Plcb2 activates D-myo-Inositol 1,4,5-trisphosphate.
* D-myo-Inositol 1,4,5-trisphosphate activates Itpr1/Itpr3.
* Mc2r activates Gnas/103741466 [GNAS].
* Prkacb/Prkaca inhibits Kcnk2.
* Prkacb/Prkaca activates Nr5a1, Nr4a1, Sp1, Pbx1 and Creb1 group.
* Nr5a1 induces expression of 103748431 [CYP11B1]/103748432 [CYP11B1], 103744072 [CYP17A], Star/103735458 [STAR] and Nceh1.
* Creb1 group induces expression of Star/103735458 [STAR], 103748431 [CYP11B1]/103748432 [CYP11B1], 103744072 [CYP17A] and Nceh1.
* Pbx1 induces expression of 103748431 [CYP11B1]/103748432 [CYP11B1], 103744072 [CYP17A], Star/103735458 [STAR] and Nceh1.
* Sp1 induces expression of 103748431 [CYP11B1]/103748432 [CYP11B1], 103744072 [CYP17A], Star/103735458 [STAR] and Nceh1.
* Nr4a1 induces expression of 103748431 [CYP11B1]/103748432 [CYP11B1], 103744072 [CYP17A], Star/103735458 [STAR] and Nceh1.
* Calcium cation inhibits Kcnk2.
* Wnt2b group (Wnt2b, Wnt2, Wnt3, Wnt3a, Wnt4, Wnt5b, Wnt5a, Wnt6, Wnt7a, Wnt7b, Wnt8a, Wnt8b, Wnt9b, Wnt9a, Wnt10a, Wnt10b, Wnt11, Wnt16, Wnt1) activates Fzd1 group (Fzd1, Fzd7, Fzd2, Fzd3, Fzd4, Fzd5, Fzd8, Fzd6, Fzd9, Fzd10).
* Fzd1 group activates Dvl3/Dvl1/Dvl2.
* Dvl3/Dvl1/Dvl2 inhibits Gsk3b.
* Gsk3b inhibits the complex of Apc/Apc2 + Axin1/Axin2 + Ctnnb1 by phosphorylation.
* The complex of Apc/Apc2 + Axin1/Axin2 + Ctnnb1 activates Tcf7 group (Tcf7, Tcf7l1, Tcf7l2, Lef1).

[Genes]
* 103728305: 3 beta-hydroxysteroid dehydrogenase\/Delta 5-->4-isomerase type 4-like [K00070; EC 1.1.1.145, 5.3.3.1]
* 103732007: 3 beta-hydroxysteroid dehydrogenase\/Delta 5-->4-isomerase type 1-like [K00070; EC 1.1.1.145, 5.3.3.1]
* 103738837: 3 beta-hydroxysteroid dehydrogenase\/Delta 5-->4-isomerase type 1-like [K00070; EC 1.1.1.145, 5.3.3.1]
* Wnt2b (103734912): Wnt family member 2B [K00182]
* Wnt2 (103737375): Wnt family member 2 [K00182]
* Wnt3 (103724772): Wnt family member 3 [K00312]
* Wnt3a (103739037): Wnt family member 3A [K00312]
* Wnt4 (103746395): Wnt family member 4 [K00408]
* Wnt5b (103739374): Wnt family member 5B [K00444]
* Wnt5a (103749032): Wnt family member 5A [K00444]
* Wnt6 (103727729): Wnt family member 6 [K00445]
* 103748431: cytochrome P450 11B2, mitochondrial-like [K00497; EC 1.14.15.4]
* 103748432: cytochrome P450 11B2, mitochondrial-like [K00497; EC 1.14.15.4]
* 103736867: cholesterol side-chain cleavage enzyme, mitochondrial [K00498; EC 1.14.15.6]
* 103744072: steroid 17-alpha-hydroxylase/17,20 lyase [K00512; EC 1.14.14.19, 1.14.14.32]
* 103724459: steroid 21-hydroxylase [K00513; EC 1.14.14.16]
* Wnt7a (103730373): Wnt family member 7A [K00572]
* Wnt7b (103743417): Wnt family member 7B [K00572]
* Wnt8a (103735176): Wnt family member 8A [K00714]
* Wnt8b (103743982): Wnt family member 8B [K00714]
* Wnt9b (103724773): Wnt family member 9B [K01064]
* Wnt9a (103740409): Wnt family member 9A [K01064]
* Wnt10a (103727730): Wnt family member 10A [K01357]
* Wnt10b (103750565): Wnt family member 10B [K01357]
* Wnt11 (103743015): Wnt family member 11 [K01384]
* Wnt16 (103730604): Wnt family member 16 [K01558]
* Fh (103746894): fumarate hydratase [K01679; EC 4.2.1.2]
* Apc (103735168): APC, WNT signaling pathway regulator [K02085]
* Apc2 (103737324): APC2, WNT signaling pathway regulator [K02085]
* Cdk4 (103742900): cyclin dependent kinase 4 [K02089; EC 2.7.11.22]
* Cdk6 (103725210): cyclin dependent kinase 6 [K02091; EC 2.7.11.22]
* Ctnnb1 (103747127): catenin beta 1 [K02105]
* Axin1 (103748223): axin 1 [K02157]
* Cdk2 (103746495): cyclin dependent kinase 2 [K02206; EC 2.7.11.22]
* Fzd2 (103738297): frizzled class receptor 2 [K02235]
* Fzd3 (103729990): frizzled class receptor 3 [K02329]
* Dvl3 (103732646): dishevelled segment polarity protein 3 [K02353]
* Dvl1 (103749746): dishevelled segment polarity protein 1 [K02353]
* Dvl2 (103752158): dishevelled segment polarity protein 2 [K02353]
* Fzd4 (103742963): frizzled class receptor 4 [K02354]
* Fzd5 (103744444): frizzled class receptor 5 [K02375]
* Fzd8 (103748031): frizzled class receptor 8 [K02375]
* Fzd6 (103748769): frizzled class receptor 6 [K02376]
* Fzd1 (103725249): frizzled class receptor 1 [K02432]
* Fzd7 (103736031): frizzled class receptor 7 [K02432]
* Tcf7 (103729786): transcription factor 7 (T-cell specific, HMG-box) [K02620]
* Fzd9 (103746251): frizzled class receptor 9 [K02842]
* Fzd10 (103750619): frizzled class receptor 10 [K02842]
* Gsk3b (103741948): glycogen synthase kinase 3 beta [K03083; EC 2.7.11.26]
* Wnt1 (103750567): Wnt family member 1 [K03209]
* 103737006: type-1 angiotensin II receptor [K04166]
* Agtr1 (103745994): angiotensin II receptor type 1 [K04166]
* Mc2r (103727856): melanocortin 2 receptor [K04200]
* Prkacb (103728095): protein kinase cAMP-activated catalytic subunit beta [K04345; EC 2.7.11.11]
* Prkaca (103751850): protein kinase cAMP-activated catalytic subunit alpha [K04345; EC 2.7.11.11]
* Rap1a (103734905): RAP1A, member of RAS oncogene family [K04353]
* Egfr (103748852): epidermal growth factor receptor [K04361; EC 2.7.10.1]
* Braf (103726107): B-Raf proto-oncogene, serine/threonine kinase [K04365; EC 2.7.11.1]
* Map2k1 (103736801): mitogen-activated protein kinase kinase 1 [K04368; EC 2.7.12.2]
* Map2k2 (103737276): mitogen-activated protein kinase kinase 2 [K04369; EC 2.7.12.2]
* Mapk3 (103726390): mitogen-activated protein kinase 3 [K04371; EC 2.7.11.24]
* Mapk1 (103741442): mitogen-activated protein kinase 1 [K04371; EC 2.7.11.24]
* Atf4 (103748563): activating transcription factor 4 [K04374]
* Axin2 (103742203): axin 2 [K04385]
* Atf2 (103751761): activating transcription factor 2 [K04450]
* Nr4a1 (103739583): nuclear receptor subfamily 4 group A member 1 [K04465]
* Tcf7l1 (103739783): transcription factor 7 like 1 [K04490]
* Tcf7l2 (103731749): transcription factor 7 like 2 [K04491]
* Lef1 (103742515): lymphoid enhancer binding factor 1 [K04492]
* Ccnd1 (103751498): cyclin D1 [K04503]
* Camk2b (103734983): calcium/calmodulin dependent protein kinase II beta [K04515; EC 2.7.11.17]
* Camk2g (103736933): calcium/calmodulin dependent protein kinase II gamma [K04515; EC 2.7.11.17]
* Camk2d (103743264): calcium/calmodulin dependent protein kinase II delta [K04515; EC 2.7.11.17]
* Camk2a (103747079): calcium/calmodulin dependent protein kinase II alpha [K04515; EC 2.7.11.17]
* Crhr1 (103724769): corticotropin releasing hormone receptor 1 [K04578]
* Crhr2 (103729449): corticotropin releasing hormone receptor 2 [K04579]
* 103724646: guanine nucleotide-binding protein G(i) subunit alpha-2-like [K04630]
* Gnai1 (103732220): G protein subunit alpha i1 [K04630]
* Gnai3 (103747835): G protein subunit alpha i3 [K04630]
* Gnai2 (103750163): G protein subunit alpha i2 [K04630]
* 103741466: neuroendocrine secretory protein 55 [K04632]
* Gnas (103741475): GNAS complex locus [K04632]
* Gnaq (103734421): guanine nucleotide-binding protein G(q) subunit alpha [K04634]
* Gna11 (103737243): G protein subunit alpha 11 [K04635]
* Sp1 (103738561): Sp1 transcription factor [K04684]
* Cdkn2b (103730664): cyclin dependent kinase inhibitor 2B [K04685]
* Cacna1c (103739378): calcium voltage-gated channel subunit alpha1 C [K04850]
* Cacna1d (103749025): calcium voltage-gated channel subunit alpha1 D [K04851]
* Cacna1f (103741673): calcium voltage-gated channel subunit alpha1 F [K04853]
* Cacna1g (103738394): calcium voltage-gated channel subunit alpha1 G [K04854]
* Cacna1h (103752455): calcium voltage-gated channel subunit alpha1 H [K04855]
* Cacna1i (103748561): calcium voltage-gated channel subunit alpha1 I [K04856]
* Cacna1s (103731814): calcium voltage-gated channel subunit alpha1 S [K04857]
* Kcna4 (103748542): potassium voltage-gated channel subfamily A member 4 [K04877]
* Kcnk2 (103727069): potassium two pore domain channel subfamily K member 2 [K04913]
* Kcnk3 (103735664): potassium two pore domain channel subfamily K member 3 [K04914]
* Itpr1 (103751203): inositol 1,4,5-trisphosphate receptor type 1 [K04958]
* Itpr3 (103739696): inositol 1,4,5-trisphosphate receptor type 3 [K04960]
* Pomc (103746418): proopiomelanocortin [K05228]
* Crh (103747720): corticotropin releasing hormone [K05256]
* Plcb1 (103735195): phospholipase C beta 1 [K05858; EC 3.1.4.11]
* Plcb3 (103738797): phospholipase C beta 3 [K05858; EC 3.1.4.11]
* Plcb2 (103741502): phospholipase C beta 2 [K05858; EC 3.1.4.11]
* Creb1 (103744440): cAMP responsive element binding protein 1 [K05870]
* Rb1 (103726779): RB transcriptional corepressor 1 [K06618]
* E2f3 (103745641): E2F transcription factor 3 [K06620]
* 103730663: cyclin-dependent kinase inhibitor 2A [K06621]
* Cdkn2c (103733571): cyclin dependent kinase inhibitor 2C [K06622]
* Cdkn1b (103737662): cyclin dependent kinase inhibitor 1B [K06624]
* Cdkn1a (103739652): cyclin dependent kinase inhibitor 1A [K06625]
* Ccne1 (103740830): cyclin E1 [K06626]
* Ccne2 (103745830): cyclin E2 [K06626]
* Rap1b (103745076): RAP1B, member of RAS oncogene family [K07836]
* Rasd1 (103724844): RAS, dexamethasone-induced Ras-related protein 1 [K07843]
* Adcy1 (103741433): adenylate cyclase 1 [K08041; EC 4.6.1.1]
* Adcy2 (103735350): adenylate cyclase 2 [K08042; EC 4.6.1.1]
* Adcy3 (103746460): adenylate cyclase 3 [K08043; EC 4.6.1.1]
* Adcy4 (103739411): adenylate cyclase 4 [K08044; EC 4.6.1.1]
* Adcy5 (103741989): adenylate cyclase 5 [K08045; EC 4.6.1.1]
* Adcy6 (103750558): adenylate cyclase 6 [K08046; EC 4.6.1.1]
* Adcy7 (103730120): adenylate cyclase 7 [K08047; EC 4.6.1.1]
* Adcy8 (103743923): adenylate cyclase 8 [K08048; EC 4.6.1.1]
* Adcy9 (103744458): adenylate cyclase 9 [K08049; EC 4.6.1.1]
* Nr5a1 (103726891): nuclear receptor subfamily 5 group A member 1 [K08560]
* Creb5 (103740829): cAMP responsive element binding protein 5 [K09047]
* Creb3l2 (103726130): cAMP responsive element binding protein 3 like 2 [K09048]
* Creb3l3 (103737277): cAMP responsive element binding protein 3 like 3 [K09048]
* Creb3 (103741536): cAMP responsive element binding protein 3 [K09048]
* Creb3l1 (103748795): cAMP responsive element binding protein 3 like 1 [K09048]
* Creb3l4 (103751688): cAMP responsive element binding protein 3 like 4 [K09048]
* Atf6b (103724413): activating transcription factor 6 beta [K09049]
* Ahr (103733831): aryl hydrocarbon receptor [K09093]
* Arnt (103729101): aryl hydrocarbon receptor nuclear translocator [K09097]
* Kmt2a (103748298): lysine methyltransferase 2A [K09186; EC 2.1.1.354]
* Kmt2d (103750570): lysine methyltransferase 2D [K09187; EC 2.1.1.354]
* Pbx1 (103746118): PBX homeobox 1 [K09355]
* E2f2 (103746411): E2F transcription factor 2 [K09389]
* Agt (103744123): angiotensinogen [K09821]
* Usp8 (103733046): ubiquitin specific peptidase 8 [K11839; EC 3.4.19.12]
* Ldlr (103734567): low density lipoprotein receptor [K12473]
* Pde11a (103751786): phosphodiesterase 11A [K13298; EC 3.1.4.17, 3.1.4.35]
* Scarb1 (103739012): scavenger receptor class B member 1 [K13885]
* Nceh1 (103739880): neutral cholesterol ester hydrolase 1 [K14349; EC 3.1.1.-]
* Rbbp5 (103725958): RB binding protein 5, histone lysine methyltransferase complex subunit [K14961]
* Wdr5b (103741975): WD repeat domain 5B [K14963]
* Wdr5 (103742822): WD repeat domain 5 [K14963]
* Ash2l (103745763): ASH2 like histone lysine methyltransferase complex subunit [K14964]
* 103745772: set1\/Ash2 histone methyltransferase complex subunit ASH2-like [K14964]
* Men1 (103738777): menin 1 [K14970]
* Orai1 (103739067): ORAI calcium release-activated calcium modulator 1 [K16056]
* 103735458: steroidogenic acute regulatory protein, mitochondrial [K16931]
* Star (103745765): steroidogenic acute regulatory protein, mitochondrial [K16931]
* E2f1 (103751571): E2F transcription factor 1 [K17454]
* Aip (103725593): AH receptor-interacting protein [K17767]
* Aipl1 (103752012): AH receptor-interacting protein [K17767]
* Pde8a (103737596): phosphodiesterase 8A [K18437; EC 3.1.4.53]
* Pde8b (103752265): phosphodiesterase 8B [K18437; EC 3.1.4.53]
* Mrap (103736468): melanocortin-2 receptor accessory protein [K22398]
* Armc5 (103726313): armadillo repeat-containing protein 5 [K22499]
